Organism: Lutibacter agarilyticus. Proteins placed by automatic annotation (unreviewed entries).

Sub-pathway: 7,8-dihydroneopterin triphosphate from GTP
Step 1 of 1: GTP cyclohydrolase I (EC 3.5.4.16). Genes: folE (SAMN06265371_106160, A0A238XPD7), folE (SAMN06265371_11097, A0A238YQY3)
  GTP + H2O = 7,8-dihydroneopterin 3'-triphosphate + formate + H(+) [RHEA:17473]

Pathway: 7,8-dihydroneopterin triphosphate biosynthesis (cofactor biosynthesis) in Lutibacter agarilyticus.
